Chorismate biosynthesis in Streptomyces avermitilis MA-4680 = NBRC 14893

Class: Metabolic intermediate biosynthesis. Proteins placed by automatic annotation (unreviewed entries).

Sub-pathway: chorismate from D-erythrose 4-phosphate and phosphoenolpyruvate
Step 1 of 7: 3-deoxy-7-phosphoheptulonate synthase (EC 2.5.1.54). Genes: aroG (SAVERM_6086, Q82AH1)
  D-erythrose 4-phosphate + phosphoenolpyruvate + H2O = 7-phospho-2-dehydro-3-deoxy-D-arabino-heptonate + phosphate [RHEA:14717]
